Organism: Formosa sediminum. Proteins placed by automatic annotation (unreviewed entries).

Sub-pathway: L-lactaldehyde and glycerone phosphate from L-fucose
Step 1 of 3: L-fucose isomerase (EC 5.3.1.25). Genes: fucI (FNB79_16335, A0A516GVB7)
  L-fucose = L-fuculose [RHEA:17233]

Pathway: L-fucose degradation (carbohydrate degradation) in Formosa sediminum.
